One subsystem of 2292441.3 (emmamglass/ProbioticsAndWomensHealth), a genome-scale metabolic model of Paratractidigestivibacter faecalis: 14 reactions and 50 genes.
The model file names no subsystems; reactions are grouped by the subsystem or pathway that their identifiers have in BiGG, VMH, KEGG or MetaCyc, so a group may be only a fragment of its pathway.
Identifiers like ful:C4N20_04100 are KEGG genes, often of other species, which seem to stand in for this genome's matching genes.

1. Mannose-1-Phosphate Guanylyltransferase, EC 2.7.7.13
   GTP + D-Mannose1-phosphate => GDP-mannose + PPi  (cytosol)
   Genes: ful:C4N20_04100 or pma:Pro_1765

2. Protein-N(pai)-phosphohistidine:sugar N(pai)-phosphotransferase, EC 2.7.1.69
   beta-D-Mannose + Protein N-pros-phosphohistidine <=> D-mannose-6-phosphate + Protein histidine  (cytosol)
   Genes: psub:Pelsub_P2976 or pft:JBW_00831 or olo:ADJ70_09865 or eav:EH197_02560 or ciu:G4D55_19545 or cpas:Clopa_3924 or lbm:DS830_06225 or pcat:Pcatena_09320 or bcl:ABC4073 or lcb:LCABL_04770 or eav:EH197_00330 or caer:CSV91_08550 or deq:XM25_20175 or rum:CK1_13590 or lalw:BTM29_10475 or bcir:C2I06_15495 or sst:SSUST3_0473 or abae:CL176_08740 or lalw:BTM29_03550 or tte:TTE0194 or ciu:G4D55_00975 or acg:AWM71_06020 or lzh:D1B17_12095 or cdf:CD630_02840

3. D-mannose-6-phosphate aldose-ketose-isomerase, EC 5.3.1.8
   D-mannose-6-phosphate <=> 6-O-phosphonato-beta-D-fructofuranose  (cytosol)
   Genes: caer:CSV91_06465 or eav:EH197_00340

4. Diphosphate:Beta-D-Fructose-6-Phosphate 1-Phosphotransferase, EC 2.7.1.90
   PPi + 6-O-phosphonato-beta-D-fructofuranose <=> 1,6-di-O-phosphonato-beta-D-fructofuranose + Phosphate + H+  (cytosol)
   Genes: pcat:Pcatena_03820 or ols:Olsu_0493

5. D-Mannitol-1-Phosphate:Nad+ 5-Oxidoreductase, EC 1.1.1.140
   D-mannitol-1-phosphate + NAD <=> NADH + H+ + 6-O-phosphonato-beta-D-fructofuranose  (cytosol)
   Genes: eav:EH197_00345

6. D-Mannose 6-phosphate 1,6-phosphomutase, EC 5.4.2.8
   D-Mannose1-phosphate <=> D-mannose-6-phosphate  (cytosol)
   Genes: emi:Emin_0114

7. Protein-N(pai)-phosphohistidine:sugar N(pai)-phosphotransferase, EC 2.7.1.69
   D-Fructose + Protein N-pros-phosphohistidine <=> D-fructose-1-phosphate + Protein histidine  (cytosol)
   Genes: str:Sterm_0506 or ols:Olsu_0535 or apv:Apar_1119 or pcat:Pcatena_04040 or vac:E4Z98_05820 or lacy:A4V08_16515 or pcat:Pcatena_11050 or eha:Ethha_0568

8. Fructose-1-Phosphate Kinase, EC 2.7.1.56
   ATP + D-fructose-1-phosphate <=> ADP + H+ + D-fructose-1,6-bisphosphate  (cytosol)
   Genes: pcat:Pcatena_04030 or apv:Apar_0599

9. D-Fructose 1-phosphate D-glyceraldehyde-3-phosphate-lyase, EC 4.1.2.13
   D-fructose-1-phosphate <=> D-Glyceraldehyde + Glycerone-phosphate  (cytosol)
   Genes: rto:RTO_23240 or ols:Olsu_0682 or ols:Olsu_0112

10. L-Fuculose-1-Phosphate Lactaldehyde-Lyase, EC 4.1.2.17
   L-Fuculose1-phosphate <=> Glycerone-phosphate + L-Lactaldehyde  (cytosol)
   Genes: cgo:Corgl_1273

11. rxn01619, EC 4.1.2.-, 4.1.2.53
   2-Dehydro-3-deoxy-L-rhamnonate <=> Pyruvate + L-Lactaldehyde  (cytosol)
   Genes: ciu:G4D55_19965

12. Protein-N(pai)-phosphohistidine:sugar N(pai)-phosphotransferase, EC 2.7.1.69
   D-Mannitol + Protein N-pros-phosphohistidine <=> 1-O-phosphonato-D-mannitol + Protein histidine  (cytosol)
   Genes: dat:HRM2_08670

13. D-Allose-6-Phosphate Aldose-Ketose-Isomerase, EC 5.3.1.-
   D-Allose 6-phosphate <=> Allulose 6-phosphate  (cytosol)
   Genes: apv:Apar_1307

14. L-fucose:NAD+ 1-oxidoreductase, EC 1.1.1.122
   L-Fucose + NAD <=> L-Fucono-1,5-lactone + NADH + H+  (cytosol)
   Genes: pcat:Pcatena_05880

Subsystem: Fructose and mannose metabolism